Pathway: beta-Alanine metabolism - Umezawaea sp. Da 62-37
KEGG pathway ume00410
Organism: Umezawaea sp. Da 62-37 (Prokaryotes > Bacteria > Actinomycetota > Umezawaea)
The steps and any description are KEGG's general ones. This genome's genes are matched to them by orthology.
Class: Metabolism > Metabolism of other amino acids

## Reactions
Propanoyl-CoA <=> Propenoyl-CoA. Propanoyl-CoA + Oxygen <=> Propenoyl-CoA + Hydrogen peroxide (R12356, EC 1.3.3.6). Catalysed by acyl-CoA oxidase: RM788_10975.
Propenoyl-CoA <=> 3-Hydroxypropionyl-CoA. 3-Hydroxypropionyl-CoA <=> Propenoyl-CoA + H2O (R03045, EC 4.2.1.17). Catalysed by enoyl-CoA hydratase: RM788_08130, RM788_17755, RM788_22665, RM788_38980; 3-hydroxyacyl-CoA dehydrogenase / enoyl-CoA hydratase / 3-hydroxybutyryl-CoA epimerase: RM788_15300.
3-Oxopropanoate => Acetyl-CoA. 3-Oxopropanoate + CoA + NAD+ <=> Acetyl-CoA + CO2 + NADH + H+ (R00705, EC 1.2.1.18, 1.2.1.27). Catalysed by malonate-semialdehyde dehydrogenase (acetylating) / methylmalonate-semialdehyde dehydrogenase: RM788_11030, RM788_23730.
3-Oxopropanoate => Acetyl-CoA. 3-Oxopropanoate + CoA + NADP+ <=> Acetyl-CoA + CO2 + NADPH + H+ (R00706, EC 1.2.1.18). Catalysed by malonate-semialdehyde dehydrogenase (acetylating) / methylmalonate-semialdehyde dehydrogenase: RM788_11030, RM788_23730.
3-Oxopropanoate <=> beta-Alanine. L-Alanine + 3-Oxopropanoate <=> Pyruvate + beta-Alanine (R00907, EC 2.6.1.18). Catalysed by beta-alanine--pyruvate transaminase: RM788_44515.
beta-Alanine <=> 3-Oxopropanoate. beta-Alanine + 2-Oxoglutarate <=> 3-Oxopropanoate + L-Glutamate (R00908, EC 2.6.1.19). Catalysed by 4-aminobutyrate aminotransferase: RM788_11035; 4-aminobutyrate aminotransferase / (S)-3-amino-2-methylpropionate transaminase / 5-aminovalerate transaminase: gabT (RM788_40225).
beta-Alanine => Pantothenate. ATP + (R)-Pantoate + beta-Alanine <=> AMP + Diphosphate + Pantothenate (R02473, EC 6.3.2.1). Catalysed by pantoate--beta-alanine ligase: panC (RM788_27040).
L-Aspartate => beta-Alanine. L-Aspartate <=> beta-Alanine + CO2 (R00489, EC 4.1.1.11). Catalysed by aspartate 1-decarboxylase: RM788_27045, RM788_45475.
5,6-Dihydrouracil <=> 3-Ureidopropionate. 5,6-Dihydrouracil + H2O <=> 3-Ureidopropionate (R02269, EC 3.5.2.2). Catalysed by dihydropyrimidinase: hydA (RM788_11065).
3-Ureidopropionate <=> beta-Alanine. 3-Ureidopropionate + H2O <=> beta-Alanine + CO2 + Ammonia (R00905, EC 3.5.1.6). Catalysed by beta-ureidopropionase: RM788_11060; beta-ureidopropionase / N-carbamoyl-L-amino-acid hydrolase: RM788_04555, RM788_20300.
3-Aminopropanal => beta-Alanine. 3-Aminopropanal + NAD+ + H2O <=> beta-Alanine + NADH + H+ (R00904, EC 1.2.1.3, 1.2.1.5). Catalysed by aldehyde dehydrogenase (NAD+): RM788_21165; aldehyde dehydrogenase (NAD(P)+): RM788_45195.
4-Aminobutyraldehyde => 4-Aminobutanoate. 4-Aminobutyraldehyde + NAD+ + H2O <=> 4-Aminobutanoate + NADH + H+ (R02549, EC 1.2.1.3). Catalysed by aldehyde dehydrogenase (NAD+): RM788_21165.

## Compounds on the reference map, across all species
Acetyl-CoA; L-Aspartate; Malonyl-CoA; beta-Alanine; Propanoyl-CoA; Uracil; L-Histidine; 3-Oxopropanoate; Spermidine; 4-Aminobutanoate; Malonate; Carnosine; 5,6-Dihydrouracil; 4-Aminobutyraldehyde; Spermine; Propynoate; Pantothenate; Propenoyl-CoA; 1,3-Diaminopropane; 3-Hydroxypropanoate; N-Acetyl-beta-alanine; beta-Alanyl-N(pi)-methyl-L-histidine; beta-Alanyl-CoA; 3-Ureidopropionate; D-4'-Phosphopantothenate; Quinolinate; beta-Alanyl-L-arginine; beta-Alanyl-L-lysine; 3-Aminopropanal; 3-Hydroxypropionyl-CoA; beta-Nitropropanoate; 3-Aminopropiononitrile

## Related pathways
Fatty acid biosynthesis; Pyrimidine metabolism; Alanine, aspartate and glutamate metabolism; Arginine and proline metabolism; Cyanoamino acid metabolism; Propanoate metabolism; Pantothenate and CoA biosynthesis
